One subsystem of EMBL GEMs Kitasatospora mediocidica KCTC 9733, a genome-scale metabolic model of Kitasatospora mediocidica KCTC 9733: 7 reactions and 7 genes.
The model file names no subsystems; reactions are grouped by the subsystem or pathway that their identifiers have in BiGG, VMH, KEGG or MetaCyc, so a group may be only a fragment of its pathway.

1. Malate synthase, EC 2.3.3.9
   Acetyl-CoA + Glyoxylate + H2O => Coenzyme A + H+ + L-Malate  (cytosol)
   Genes: WP_035796078.1

2. Malic enzyme (NAD), EC 1.1.1.39
   L-Malate + Nicotinamide adenine dinucleotide => CO2 + Nicotinamide adenine dinucleotide - reduced + Pyruvate  (cytosol)
   Genes: WP_035798084.1

3. Malic enzyme (NADP), EC 1.1.1.40
   L-Malate + Nicotinamide adenine dinucleotide phosphate => CO2 + Nicotinamide adenine dinucleotide phosphate - reduced + Pyruvate  (cytosol)
   Genes: WP_035793430.1 or WP_035798084.1

4. Inorganic diphosphatase, EC 3.6.1.1
   H2O + Diphosphate => H+ + 2 Phosphate  (cytosol)
   Genes: WP_035798828.1 or WP_035800665.1

5. Inorganic triphosphatase, EC 3.6.1.25
   H2O + Inorganic triphosphate => H+ + Phosphate + Diphosphate  (cytosol)
   Genes: WP_035800665.1

6. Phosphoenolpyruvate carboxylase, EC 4.1.1.31
   CO2 + H2O + Phosphoenolpyruvate => H+ + Oxaloacetate + Phosphate  (cytosol)
   Genes: WP_051966728.1

7. Phosphoenolpyruvate carboxykinase, EC 4.1.1.49
   ATP + Oxaloacetate => ADP + CO2 + Phosphoenolpyruvate  (cytosol)
   Genes: WP_035798330.1

Subsystem: Anaplerotic Reactions